Clade-specific metabolism > Brassicaceae > glucosinolate biosynthesis
Oryza sativa Japonica Group, MapMan bin assignment (MapMan store resource 541)

Identifier: 30.1.1
Parent bin: Clade-specific metabolism > Brassicaceae
Child terms with annotated genes: Clade-specific metabolism > Brassicaceae > glucosinolate biosynthesis > secondary modifications (2); Clade-specific metabolism > Brassicaceae > glucosinolate biosynthesis > methylthioalkylmalate isomerase heterodimer (2); Clade-specific metabolism > Brassicaceae > glucosinolate biosynthesis > methylthioalkylmalate dehydrogenase (IPMDH) (1); Clade-specific metabolism > Brassicaceae > glucosinolate biosynthesis > benzenic and indolic core structure (1); Clade-specific metabolism > Brassicaceae > glucosinolate biosynthesis > gamma-glutamyl peptidase (3)

Clade-specific metabolism > Brassicaceae > glucosinolate biosynthesis > secondary modifications (2):
LOC4331500 LOC4347816

Clade-specific metabolism > Brassicaceae > glucosinolate biosynthesis > methylthioalkylmalate isomerase heterodimer (2):
- LOC4330192 (3-isopropylmalate dehydratase small subunit 1)
- LOC4328147 (3-isopropylmalate dehydratase large subunit, chloroplastic)

Clade-specific metabolism > Brassicaceae > glucosinolate biosynthesis > methylthioalkylmalate dehydrogenase (IPMDH) (1):
LOC4333613

Clade-specific metabolism > Brassicaceae > glucosinolate biosynthesis > benzenic and indolic core structure (1):
LOC4333284

Clade-specific metabolism > Brassicaceae > glucosinolate biosynthesis > gamma-glutamyl peptidase (3):
- LOC4328499 (gamma-glutamyl peptidase 5)
- LOC4333748 (gamma-glutamyl peptidase 3)
- LOC4347102 (gamma-glutamyl peptidase 3)
